Organism: Methylacidiphilum caldifontis. Proteins placed by automatic annotation (unreviewed entries).

Sub-pathway: phosphatidylethanolamine from CDP-diacylglycerol
Step 2 of 2: phosphatidylserine decarboxylase (EC 4.1.1.65). Genes: psd (A7Q10_06960, A0A4Y8PDI5)
  a 1,2-diacyl-sn-glycero-3-phospho-L-serine + H(+) = a 1,2-diacyl-sn-glycero-3-phosphoethanolamine + CO2 [RHEA:20828]

Pathway: phosphatidylethanolamine biosynthesis (phospholipid metabolism) in Methylacidiphilum caldifontis.
